phosphatidate metabolism, as a signaling molecule

Organism: Citrullus lanatus subsp. vulgaris cv. Charleston Gray
Source: WatermelonCyc enzyme list, placed on PMN pathways by enzyme name (computationally predicted pathway/genome database)

Identifier: PWY-7039
Synonyms: PA metabolism
Pathway class: Phospholipid Biosynthesis
Evidence in the reference record: computational

Summary (from the reference record of this pathway):
Phosphatidate (PA) is an intermediate in structural lipid biosynthesis (see phospholipid biosynthesis II and triacylglycerol biosynthesis). PA has also emerged as an important second messenger in plants as it was known for animals. In plants, PA is rapidly and transiently generated in response to a number of biotic (pathogens) and abiotic (such as cold and salt stress) stimulates (reviewed in [PMID 16023886]). Using a so-called differential labeling method, it was shown that there are two pathways, the phospholipase C and diacylglycerol kinase pathway (PLC pathway), and the phospholipase D pathway (PLD pathway), that generate PA as a signaling molecule in response to environmental signals (reviewed in [PMID 19394438]). In the PLC pathway, phosphatidylinositol-4,5-bisphosphate, derived from phosphatidylinositol, is converted to diacylglycerol which is rapidly phosphorylated to PA. In the PLD pathway, PA is directly formed from structural lipid phosphatidylcholine. The two pathways are differentially activated in response to different stimulates [PMID 16023886]. Once formed, PA can be further converted to diacylglycerol pyrophosphate (DGPP) by PA kinase (reviewed in [PMID 16469533]). This is a possible mechanism in PA attenuation. Interestingly, mammals do not seem to have PA kinase activity.

Reactions in order:
1. a 1,2-diacyl-sn-glycerol 3-diphosphate + H2O => a phosphatidate + phosphate + H+ (EC 3.6.1.75; RXN-11277)
   enzyme: diacylglycerol pyrophosphate phosphatase, encoded by CLCG05G022430
   follows step 5
2. a 1-phosphatidyl-1D-myo-inositol 4,5-bisphosphate + H2O => a 1,2-diacyl-sn-glycerol + D-myo-inositol (1,4,5)-trisphosphate + H+ (EC 3.1.4.11; 3.1.4.11-RXN)
   enzyme: 1-phosphatidylinositol-4,5-bisphosphate phosphodiesterase, encoded by CLCG11G006150, CLCG07G004180, CLCG03G000740, CLCG05G019820
3. ATP + a 1,2-diacyl-sn-glycerol => H+ + a phosphatidate + ADP (EC 2.7.1.107; DIACYLGLYKIN-RXN)
   enzyme: diacylglycerol kinase, encoded by CLCG11G012270, CLCG06G012980, CLCG04G007820, CLCG04G007840, CLCG04G007850, CLCG02G017290, CLCG04G011910, CLCG09G017900, CLCG09G019800, CLCG09G019820, CLCG09G019880, CLCG10G006400, CLCG06G003440
4. a phosphatidylcholine + H2O => a phosphatidate + choline + H+ (EC 3.1.4.4; PHOSCHOL-RXN)
   enzyme: phosphatidylcholine cholineesterase, encoded by CLCG06G004910, CLCG00G000210, CLCG07G012660, CLCG07G013680, CLCG02G015220, CLCG08G013330, CLCG08G014000, CLCG09G002850, CLCG05G016280, CLCG10G003480
5. a phosphatidate + ATP <=> a 1,2-diacyl-sn-glycerol 3-diphosphate + ADP (EC 2.7.4; RXN-13336)
   no enzyme is linked to this step in the database
   follows step 1, 3

Genes (28): CLCG05G022430, CLCG11G006150, CLCG07G004180, CLCG03G000740, CLCG05G019820, CLCG11G012270, CLCG06G012980, CLCG04G007820, CLCG04G007840, CLCG04G007850, CLCG02G017290, CLCG04G011910, CLCG09G017900, CLCG09G019800, CLCG09G019820, CLCG09G019880, CLCG10G006400, CLCG06G003440, CLCG06G004910, CLCG00G000210, CLCG07G012660, CLCG07G013680, CLCG02G015220, CLCG08G013330, CLCG08G014000, CLCG09G002850, CLCG05G016280, CLCG10G003480
